# Photosynthesis > photophosphorylation > photosystem II > photosynthetic acclimation > regulatory phosphorylation > protein kinase (STN8)

Organism: Zostera marina
Source: MapMan bin assignment (PLAZA 5.0)

Genes assigned to this bin (1):
- Zosma03g30590

Identifier: 1.1.1.5.1.2
Parent bin: Photosynthesis > photophosphorylation > photosystem II > photosynthetic acclimation > regulatory phosphorylation
